Organism: Helianthus annuus
Source: MapMan bin assignment (PLAZA 5.0)

Genes assigned to this bin (2):
- HanXRQChr01g0005311
- HanXRQChr06g0164391

MapMan bin: Protein translocation > endoplasmic reticulum > co-translational insertion system > SRP (signal recognition particle) complex > component SRP9
Identifier: 23.3.1.1.3
Parent bin: Protein translocation > endoplasmic reticulum > co-translational insertion system > SRP (signal recognition particle) complex
